Carbon fixation in photosynthetic organisms in unclassified Clostridiales 6 (metagenomic species pangenome msp_1399)
Subsystem of Gut microbiome atlas model msp_1399, a genome-scale metabolic model of unclassified Clostridiales 6 (metagenomic species pangenome msp_1399). It holds 3 reactions.
The model file names no subsystems; reactions are grouped by the subsystem or pathway that their identifiers have in BiGG, VMH, KEGG or MetaCyc, so a group may be only a fragment of its pathway.

1. D-Fructose-6-phosphate D-erythrose-4-phosphate-lyase (rxn00548), EC 4.1.2.9, 4.1.2.22
   Phosphate + H+ + D-fructose-6-phosphate → H2O + Acetylphosphate + D-Erythrose4-phosphate  (cytosol)

2. D-Fructose 6-phosphate:D-glyceraldehyde-3-phosphate glycolaldehyde (rxn00785), EC 2.2.1.1
   D-fructose-6-phosphate + Glyceraldehyde3-phosphate ⇌ D-Xylulose5-phosphate + D-Erythrose4-phosphate  (cytosol)

3. Sedoheptulose 1,7-bisphosphate D-glyceraldehyde-3-phosphate-lyase (rxn01334), EC 4.1.2.13
   Sedoheptulose 1,7-bisphosphate ⇌ Glycerone-phosphate + D-Erythrose4-phosphate  (cytosol)